Pyrimidine catabolism in Bacteroides vulgatus PC510
Subsystem of AGORA2 Bacteroides vulgatus PC510, a genome-scale metabolic model of Bacteroides vulgatus PC510, version 2.01. It holds 15 reactions and 19 genes.

1. ATP:2-deoxy-5-hydroxymethylcytidine-5-diphosphate phosphotransferase
   2-Deoxy-5-hydroxymethylcytidine-5-diphosphate + ATP <=> 2-Deoxy-5-hydroxymethylcytidine-5-triphosphate + ADP  (cytosol)
   Genes: WP_005840793.1

2. ATP:5-hydroxymethyldeoxycytidylate phosphotransferase
   2-Deoxy-5-hydroxymethylcytidine-5-diphosphate + ADP <=> 2-Deoxy-5-hydroxymethylcytidine 5-phosphate + ATP  (cytosol)
   Genes: WP_005845048.1

3. dCMP deaminase irreversible
   dCMP + H2O + H+ => dUMP + Ammonium  (cytosol)
   Genes: CUU_RS05815

4. 5-Nucleotidase (dUMP), EC 3.1.3.5, 3.1.3.89
   dUMP + H2O => Deoxyuridine + phosphate  (cytosol)
   Genes: (CUU_RS12010 or CUU_RS12005 or CUU_RS08980 or WP_050540958.1) or CUU_RS03770
   Rhea 29358; KEGG R02102; MetaNetX MNXR102028

5. dCTP aminohydrolase (dUMP-forming)
   dCTP + 2 H2O => dUMP + Ammonium + Diphosphate  (cytosol)
   Genes: CUU_RS02755 or WP_008781946.1
   MetaNetX MNXR93919

6. NAD dependent dihydoorotic acid dehydrogenase
   (S)-dihydroorotate + NAD+ => H+ + NADH + Orotate  (cytosol)
   Genes: 702446.3.1473_11.peg or 702446.3.1474_10.peg

7. Dihydropyrimidinase (5, 6-Dihydrouracil), EC 3.5.2.2
   5,6-dihydrouracil + H2O => N-carbamoyl-beta-alaninate + H+  (cytosol)
   Genes: CUU_RS05105 or CUU_RS06930
   Rhea 16124; KEGG R02269; MetaNetX MNXR97432

8. Dihydropyrimidinase (Dihydrothymine), EC 3.5.2.2
   5,6-dihydrothymine + H2O => 3-Ureidoisobutyrate + H+  (cytosol)
   Genes: CUU_RS05105 or CUU_RS06930
   MetaNetX MNXR97433

9. DUTP Diphosphatase, EC 3.6.1.-, 3.6.1.23, 3.6.1.9
   dUTP + H2O => dUMP + H+ + Diphosphate  (cytosol)
   Genes: (CUU_RS04760 or WP_005845350.1) or (WP_005844017.1 or CUU_RS07380)
   Rhea 10251; KEGG R02100; MetaNetX MNXR97822

10. 5-Nucleotidase (UMP), EC 3.1.3.5
   H2O + UMP => phosphate + Uridine  (cytosol)
   Genes: WP_050540958.1 or CUU_RS08980 or CUU_RS12005 or CUU_RS12010
   Rhea 29362; KEGG R00963; MetaNetX MNXR102032

11. 5-Nucleotidase (dCMP), EC 3.1.3.5, 3.1.3.89
   dCMP + H2O => Deoxycytidine + phosphate  (cytosol)
   Genes: CUU_RS08980 or WP_050540958.1 or CUU_RS12010 or CUU_RS12005
   Rhea 29366; KEGG R01664; MetaNetX MNXR102033

12. Deoxycytidine Deaminase, EC 3.5.4.5
   Deoxycytidine + H2O + H+ => Deoxyuridine + Ammonium  (cytosol)
   Genes: (WP_008781946.1 or CUU_RS02755) or CUU_RS17510
   Rhea 13436; KEGG R02485; MetaNetX MNXR97207

13. 5-Nucleotidase (CMP), EC 3.1.3.5, 3.1.3.91
   CMP + H2O => Cytidine + phosphate  (cytosol)
   Genes: CUU_RS12005 or CUU_RS12010 or WP_050540958.1 or CUU_RS08980
   Rhea 29370; KEGG R00511; MetaNetX MNXR102034

14. Cytidine Deaminase, EC 3.5.4.5
   Cytidine + H2O + H+ => Ammonium + Uridine  (cytosol)
   Genes: (WP_008781946.1 or CUU_RS02755) or CUU_RS17510
   Rhea 16072; KEGG R01878; MetaNetX MNXR97039

15. 5-Nucleotidase (dTMP), EC 3.1.3.35, 3.1.3.5, 3.1.3.89
   dTMP + H2O => phosphate + Thymidine  (cytosol)
   Genes: WP_050540958.1 or CUU_RS08980 or CUU_RS12005 or CUU_RS12010
   Rhea 11083; KEGG R01569; MetaNetX MNXR102035

Genes: WP_005840793.1, WP_005845048.1, WP_008781946.1, CUU_RS02755, CUU_RS17510, CUU_RS05815, 702446.3.1473_11.peg, 702446.3.1474_10.peg, CUU_RS05105, CUU_RS06930, CUU_RS04760, WP_005845350.1, WP_005844017.1, CUU_RS07380, CUU_RS12010, CUU_RS12005, CUU_RS08980, WP_050540958.1, CUU_RS03770